Organism: Avicennia marina
Source: MapMan bin assignment (PLAZA 5.0)

Peroxisomal acetyl-CoA synthetase (2):
MSTRG.10138, MSTRG.3866

MapMan bin: Lipid metabolism > lipid degradation > fatty acid degradation > glyoxylate cycle > acetate-malate shunt
Identifier: 5.7.3.6.6
Parent bin: Lipid metabolism > lipid degradation > fatty acid degradation > glyoxylate cycle
Child terms with annotated genes: Lipid metabolism > lipid degradation > fatty acid degradation > glyoxylate cycle > acetate-malate shunt > peroxisomal acetyl-CoA synthetase (ACN/BZU) (2)
